MapMan bin: Cellular respiration > glycolysis
Species: Chondrus crispus
Database: MapMan bin assignment (Mercator4 X4, Ensembl Plants 39)
Identifier: 2.1
Parent bin: Cellular respiration
Child terms with annotated genes: Cellular respiration > glycolysis > cytosolic glycolysis (4); Cellular respiration > glycolysis > plastidial glycolysis (4); Cellular respiration > glycolysis > methylglyoxal degradation (3)

Cellular respiration > glycolysis > cytosolic glycolysis (4):
CHC_T00004105001 CHC_T00007415001 CHC_T00008652001 CHC_T00009179001

Cellular respiration > glycolysis > plastidial glycolysis (4):
CHC_T00008530001, CHC_T00008482001, CHC_T00008652001, CHC_T00008586001

Cellular respiration > glycolysis > methylglyoxal degradation (3):
CHC_T00009567001, CHC_T00008108001, CHC_T00000393001
